A KEGG organism pathway
Organism: Acidobacterium capsulatum (Prokaryotes > Bacteria > Acidobacteriota > Acidobacterium)
Derived from the reference map by orthology, which does not show that the pathway is active here.

Reactions:
  di-trans,poly-cis-Undecaprenyl diphosphate => di-trans,poly-cis-Undecaprenyl phosphate. di-trans,poly-cis-Undecaprenyl diphosphate + H2O <=> di-trans,poly-cis-Undecaprenyl phosphate + Orthophosphate (R05627, EC 3.6.1.27). Catalysed by undecaprenyl-diphosphatase: ACP_2396.

This pathway is Teichoic acid biosynthesis - Acidobacterium capsulatum.
KEGG pathway aca00552
Class: Metabolism > Glycan biosynthesis and metabolism
